L-lysine degradation via saccharopine pathway in Nereida ignava

Class: Amino-acid degradation. Proteins placed by automatic annotation (unreviewed entries).

Sub-pathway: glutaryl-CoA from L-lysine
Step 6 of 6: dihydrolipoyllysine-residue succinyltransferase (EC 2.3.1.61). Genes: sucB (NIG5292_01870, A0A0U1NM62)
  N(6)-[(R)-dihydrolipoyl]-L-lysyl-[protein] + succinyl-CoA = N(6)-[(R)-S(8)-succinyldihydrolipoyl]-L-lysyl-[protein] + CoA [RHEA:15213]
